# External stimuli response > symbiont > solute transport > phosphate transporter (PT4)

Organism: Medicago truncatula
Source: MapMan bin assignment (PLAZA 5.0)

Genes assigned to this bin (1):
- Medtr1g028600

Identifier: 26.10.4.2
Parent bin: External stimuli response > symbiont > solute transport
